Pathway: Butanoate metabolism - Streptomyces cyclosori cg36
KEGG pathway aliq00650
Organism: Streptomyces cyclosori cg36
Projected from a reference pathway through KEGG orthologs, so not all of it need apply to this organism.
Only part of this genome's gene assignments is listed here.
Class: Metabolism > Carbohydrate metabolism

## Reactions
* Pyruvate => (S)-2-Acetolactate. (S)-2-Acetolactate + CO2 <=> 2 Pyruvate (R00226, EC 2.2.1.6). Catalysed by acetolactate synthase I/III small subunit: ilvN (AB5J87_10690).
